Pyrimidine metabolism - Streptomyces boninensis TBRC7755
KEGG pathway sbon00240
Organism: Streptomyces boninensis TBRC7755
Projected from a reference pathway through KEGG orthologs, so not all of it need apply to this organism.
Only part of this genome's gene assignments is listed here.
Class: Metabolism > Nucleotide metabolism

Reactions
L-Glutamine => Carbamoyl phosphate. 2 ATP + L-Glutamine + HCO3- + H2O <=> 2 ADP + Orthophosphate + L-Glutamate + Carbamoyl phosphate (R00575, EC 6.3.5.5). Catalysed by carbamoyl-phosphate synthase large subunit: carB (ACNNMR_05660); carbamoyl-phosphate synthase small subunit: carA (ACNNMR_05665).
Orotate + 5-Phospho-alpha-D-ribose 1-diphosphate <=> Orotidine 5'-phosphate. Orotidine 5'-phosphate + Diphosphate <=> Orotate + 5-Phospho-alpha-D-ribose 1-diphosphate (R01870, EC 2.4.2.10). Catalysed by orotate phosphoribosyltransferase: pyrE (ACNNMR_23930).
Orotidine 5'-phosphate => UMP. Orotidine 5'-phosphate <=> UMP + CO2 (R00965, EC 4.1.1.23). Catalysed by orotidine-5'-phosphate decarboxylase: pyrF (ACNNMR_05650).
dUTP => dUMP. dUTP + H2O <=> dUMP + Diphosphate (R02100, EC 3.6.1.23). Catalysed by dUTP diphosphatase: dut (ACNNMR_33725).
Uracil => UMP. UMP + Diphosphate <=> Uracil + 5-Phospho-alpha-D-ribose 1-diphosphate (R00966, EC 2.4.2.9). Catalysed by pyrimidine operon attenuation protein / uracil phosphoribosyltransferase: pyrR (ACNNMR_05685).
dCTP => dUTP. dCTP + H2O <=> dUTP + Ammonia (R02325, EC 3.5.4.13). Catalysed by dCTP deaminase: dcd (ACNNMR_23780).
